MapMan bin: Multi-process regulation > phosphatidylinositol and inositol phosphate system > degradation
Species: Glycine max
Database: MapMan bin assignment (MapMan store resource 533)
Identifier: 27.6.2
Parent bin: Multi-process regulation > phosphatidylinositol and inositol phosphate system
Child terms with annotated genes: Multi-process regulation > phosphatidylinositol and inositol phosphate system > degradation > myo-inositol-1-phosphate phosphatase (3); Multi-process regulation > phosphatidylinositol and inositol phosphate system > degradation > inositol-phosphate monophosphatase (IMPL) (1); Multi-process regulation > phosphatidylinositol and inositol phosphate system > degradation > 5-phosphatase activities (39); Multi-process regulation > phosphatidylinositol and inositol phosphate system > degradation > phosphoinositide 3-phosphatase (PTEN) (5); Multi-process regulation > phosphatidylinositol and inositol phosphate system > degradation > phosphatidylinositol 3-phosphate phosphatase (MTM) (2); Multi-process regulation > phosphatidylinositol and inositol phosphate system > degradation > SAC phosphoinositide phosphatase activities (17); Multi-process regulation > phosphatidylinositol and inositol phosphate system > degradation > phosphatidylinositol phospholipase C (PI-PLC) (15)

Multi-process regulation > phosphatidylinositol and inositol phosphate system > degradation > myo-inositol-1-phosphate phosphatase (3):
LOC100790820 LOC100817591 LOC100799849

Multi-process regulation > phosphatidylinositol and inositol phosphate system > degradation > inositol-phosphate monophosphatase (IMPL) (1):
LOC100796770

Multi-process regulation > phosphatidylinositol and inositol phosphate system > degradation > 5-phosphatase activities (39):
- LOC100801342 (type II inositol polyphosphate 5-phosphatase 15)
- LOC100790043 (type I inositol polyphosphate 5-phosphatase 4)
- LOC100810977 (type IV inositol polyphosphate 5-phosphatase 11)
- LOC100803074 (type I inositol polyphosphate 5-phosphatase 4)
- LOC100810585 (type IV inositol polyphosphate 5-phosphatase 6)
- LOC100797409 (type I inositol polyphosphate 5-phosphatase 4)
- LOC100790328 (type I inositol polyphosphate 5-phosphatase 5)
- LOC100797116 (type I inositol polyphosphate 5-phosphatase 10)
- LOC100802328 (type IV inositol polyphosphate 5-phosphatase 7)
- LOC100780455 (type IV inositol polyphosphate 5-phosphatase 3)
- LOC100805728 (type II inositol polyphosphate 5-phosphatase 15)
- LOC100807214 (type I inositol polyphosphate 5-phosphatase 2)
- glyma.01g200500
- LOC100800223 (type I inositol polyphosphate 5-phosphatase 8)
- LOC100820333 (type IV inositol polyphosphate 5-phosphatase 7)
- LOC100817707 (type IV inositol polyphosphate 5-phosphatase 9)
- LOC100803656 (type I inositol polyphosphate 5-phosphatase 5)
- LOC100801663 (type IV inositol polyphosphate 5-phosphatase 3)
- LOC100809311 (type I inositol polyphosphate 5-phosphatase 2)
- LOC100809712 (type IV inositol polyphosphate 5-phosphatase 9)
- LOC100787864 (type I inositol polyphosphate 5-phosphatase 12)
- LOC100794203 (type I inositol polyphosphate 5-phosphatase 2)
- glyma.17g247600
- LOC100811025 (type IV inositol polyphosphate 5-phosphatase 3)
- LOC100792720 (type I inositol polyphosphate 5-phosphatase 8)
- LOC100777569 (type I inositol polyphosphate 5-phosphatase 8)
- LOC100814403 (type I inositol polyphosphate 5-phosphatase 10)
- LOC100794059 (type IV inositol polyphosphate 5-phosphatase 7)
- LOC100795297 (type I inositol polyphosphate 5-phosphatase 8)
- LOC100793120 (type IV inositol polyphosphate 5-phosphatase 9)
- LOC100797048 (type IV inositol polyphosphate 5-phosphatase 7)
- LOC100799000 (type IV inositol polyphosphate 5-phosphatase 3)
- LOC100813785 (type IV inositol polyphosphate 5-phosphatase 9)
- LOC100788764 (type I inositol polyphosphate 5-phosphatase 4)
- LOC100817047 (type I inositol polyphosphate 5-phosphatase 12)
- LOC100798039 (type IV inositol polyphosphate 5-phosphatase 9)
- LOC100818069 (type IV inositol polyphosphate 5-phosphatase 9)
- LOC100814018 (type IV inositol polyphosphate 5-phosphatase 6)
- LOC100785439 (type I inositol polyphosphate 5-phosphatase 2)

Multi-process regulation > phosphatidylinositol and inositol phosphate system > degradation > phosphoinositide 3-phosphatase (PTEN) (5):
- LOC100784003 (phosphatidylinositol 3,4,5-trisphosphate 3-phosphatase and protein-tyrosine-phosphatase PTEN2A)
- LOC100799214 (phosphatidylinositol 3,4,5-trisphosphate 3-phosphatase and protein-tyrosine-phosphatase PTEN2A)
- LOC100801622 (phosphatidylinositol 3,4,5-trisphosphate 3-phosphatase and protein-tyrosine-phosphatase PTEN2A)
- LOC100807702 (phosphatidylinositol 3,4,5-trisphosphate 3-phosphatase and protein-tyrosine-phosphatase PTEN2A)
- LOC100809938 (phosphatidylinositol 3,4,5-trisphosphate 3-phosphatase and protein-tyrosine-phosphatase PTEN1)

Multi-process regulation > phosphatidylinositol and inositol phosphate system > degradation > phosphatidylinositol 3-phosphate phosphatase (MTM) (2):
- LOC100781842 (phosphatidylinositol-3-phosphatase myotubularin-1)
- LOC100789349 (phosphatidylinositol-3-phosphatase myotubularin-1)

Multi-process regulation > phosphatidylinositol and inositol phosphate system > degradation > SAC phosphoinositide phosphatase activities (17):
LOC100814999, LOC100781284, glyma.07g165600, LOC100804786, glyma.07g151700, LOC100786723, LOC100806380, LOC100780963, LOC100786438, LOC100810079, LOC100527906, glyma.18g203000, LOC102670366, LOC100800092, LOC100796999, LOC100796788, glyma.04g121500

Multi-process regulation > phosphatidylinositol and inositol phosphate system > degradation > phosphatidylinositol phospholipase C (PI-PLC) (15):
glyma.14g059700, LOC100037460, LOC100776483, LOC100777010, LOC100784534, LOC100786997, LOC100788788, LOC100799027, LOC100803394, LOC100803435, LOC100817915, LOC100820253, LOC547863, LOC547864, LOC547865
